EMBL GEMs Demequina lutea NBRC 106155: Cofactor and Prosthetic Group Biosynthesis
Organism: Demequina lutea NBRC 106155
81 reactions and 69 genes.
The model file names no subsystems; reactions are grouped by the subsystem or pathway that their identifiers have in BiGG, VMH, KEGG or MetaCyc, so a group may be only a fragment of its pathway.

1. 4-amino-4-deoxychorismate synthase, EC 2.6.1.85
   Chorismate + L-Glutamine => 4-amino-4-deoxychorismate + L-Glutamate  (cytosol)
   Genes: WP_062075677.1 and WP_062076316.1

2. 4-aminobenzoate synthase, EC 4.1.3.38
   4-amino-4-deoxychorismate => 4-Aminobenzoate + H+ + Pyruvate  (cytosol)
   Genes: WP_062075860.1

3. 1-deoxy-D-xylulose 5-phosphate synthase, EC 2.2.1.7
   Glyceraldehyde 3-phosphate + H+ + Pyruvate => CO2 + 1-deoxy-D-xylulose 5-phosphate  (cytosol)
   Genes: WP_062075073.1

4. 1-deoxy-D-xylulose reductoisomerase, EC 1.1.1.267
   1-deoxy-D-xylulose 5-phosphate + H+ + NADPH => 2-C-methyl-D-erythritol 4-phosphate + NADP+  (cytosol)
   Genes: WP_062075777.1

5. 2-C-methyl-D-erythritol 4-phosphate cytidylyltransferase, EC 2.7.7.60
   2-C-methyl-D-erythritol 4-phosphate + CTP + H+ => 4-(cytidine 5'-diphospho)-2-C-methyl-D-erythritol + Diphosphate  (cytosol)
   Genes: WP_083971396.1

6. 4-(cytidine 5'-diphospho)-2-C-methyl-D-erythritol kinase, EC 2.7.1.148
   4-(cytidine 5'-diphospho)-2-C-methyl-D-erythritol + ATP => 2-phospho-4-(cytidine 5'-diphospho)-2-C-methyl-D-erythritol + ADP + H+  (cytosol)
   Genes: WP_062074177.1

7. 2-C-methyl-D-erythritol 2,4-cyclodiphosphate synthase, EC 4.6.1.12
   2-phospho-4-(cytidine 5'-diphospho)-2-C-methyl-D-erythritol => 2-C-methyl-D-erythritol 2,4-cyclodiphosphate + CMP  (cytosol)
   Genes: WP_062074670.1

8. 2C-methyl-D-erythritol 2,4 cyclodiphosphate dehydratase
   2-C-methyl-D-erythritol 2,4-cyclodiphosphate + NADH => 1-hydroxy-2-methyl-2-(E)-butenyl 4-diphosphate + H2O + NAD+  (cytosol)
   Genes: WP_083971896.1

9. 1-hydroxy-2-methyl-2-(E)-butenyl 4-diphosphate reductase (dmpp), EC 1.17.1.2
   H+ + 1-hydroxy-2-methyl-2-(E)-butenyl 4-diphosphate + NADH => Dimethylallyl diphosphate + H2O + NAD+  (cytosol)
   Genes: WP_062074141.1 or WP_062075792.1

10. Dimethylallyltranstransferase, EC 2.5.1.1
   Dimethylallyl diphosphate + Isopentenyl diphosphate => Geranyl diphosphate + Diphosphate  (cytosol)
   Genes: WP_062074199.1 or WP_062075681.1 or WP_083971526.1

11. Geranyltranstransferase, EC 2.5.1.10
   Geranyl diphosphate + Isopentenyl diphosphate => Farnesyl diphosphate + Diphosphate  (cytosol)
   Genes: WP_062073983.1 or WP_062074152.1 or WP_062074199.1 or WP_083971526.1 or WP_083971833.1

12. Octaprenyl pyrophosphate synthase, EC 2.5.1.90
   Farnesyl diphosphate + 5 Isopentenyl diphosphate => All-trans-Octaprenyl diphosphate + 5 Diphosphate  (cytosol)
   Genes: WP_062074199.1 or WP_083971526.1

13. 1,4-dihydroxy-2-naphthoate octaprenyltransferase
   1,4-Dihydroxy-2-naphthoate + All-trans-Octaprenyl diphosphate => 2-Demethylmenaquinone 8 + CO2 + H+ + Diphosphate  (cytosol)
   Genes: WP_062074218.1

14. Undecaprenyl diphosphate synthase, EC 2.5.1, 2.5.1.31, 2.5.1.
   Farnesyl diphosphate + 8 Isopentenyl diphosphate => 8 Diphosphate + Undecaprenyl diphosphate  (cytosol)
   Genes: WP_062073983.1

15. 1-hydroxy-2-methyl-2-(E)-butenyl 4-diphosphate reductase (ipdp), EC 1.17.1.2
   H+ + 1-hydroxy-2-methyl-2-(E)-butenyl 4-diphosphate + NADH => H2O + Isopentenyl diphosphate + NAD+  (cytosol)
   Genes: WP_062074141.1 or WP_062075792.1

16. Pyridoxine 5'-phosphate synthase
   1-deoxy-D-xylulose 5-phosphate + NAD+ + O-Phospho-4-hydroxy-L-threonine => CO2 + H+ + 2 H2O + NADH + Pyridoxine 5'-phosphate + Phosphate  (cytosol)

17. Pyridoxine 5'-phosphate oxidase, EC 1.4.3.5
   O2 + Pyridoxine 5'-phosphate => Hydrogen peroxide + Pyridoxal 5'-phosphate  (cytosol)
   Genes: WP_062075355.1

18. Pyridoxine 5-phosphate phosphatase, EC 3.1.3.74
   H2O + Pyridoxine 5'-phosphate => Phosphate + Pyridoxine  (cytosol)
   Genes: WP_062075165.1

19. Thiazole phosphate synthesis
   ATP + L-Cysteine + 1-deoxy-D-xylulose 5-phosphate + L-Tyrosine => 4-Methyl-5-(2-phosphoethyl)-thiazole + L-Alanine + AMP + CO2 + H+ + H2O + Diphosphate + 4-Hydroxy-benzyl alcohol  (cytosol)

20. Thiamine-phosphate diphosphorylase, EC 2.5.1.3
   2-Methyl-4-amino-5-hydroxymethylpyrimidine diphosphate + 4-Methyl-5-(2-phosphoethyl)-thiazole + H+ => Diphosphate + Thiamin monophosphate  (cytosol)
   Genes: WP_062074087.1

21. Thiamine-phosphate kinase, EC 2.7.4.16
   ATP + Thiamin monophosphate => ADP + Thiamine diphosphate  (cytosol)
   Genes: WP_083971955.1

22. 2-oxoglutarate decarboxylase, EC 4.1.1.71
   2-Oxoglutarate + H+ + Thiamine diphosphate => CO2 + Succinate semialdehyde-thiamin diphosphate anion  (cytosol)
   Genes: WP_062074213.1

23. 2-succinyl-6-hydroxy-2,4-cyclohexadiene 1-carboxylate synthase
   Isochorismate + Succinate semialdehyde-thiamin diphosphate anion => 2-Succinyl-6-hydroxy-2,4-cyclohexadiene-1-carboxylate + Pyruvate + Thiamine diphosphate  (cytosol)
   Genes: WP_062074213.1

24. O-succinylbenzoate-CoA synthase, EC 4.2.1.113
   2-Succinyl-6-hydroxy-2,4-cyclohexadiene-1-carboxylate => H2O + O-Succinylbenzoate  (cytosol)
   Genes: WP_062074214.1

25. O-succinylbenzoate-CoA ligase, EC 6.2.1.26
   ATP + CoA + O-Succinylbenzoate => AMP + Diphosphate + O-Succinylbenzoyl-CoA  (cytosol)
   Genes: WP_062074217.1

26. Naphthoate synthase, EC 4.1.3.36
   O-Succinylbenzoyl-CoA => CoA + 1,4-Dihydroxy-2-naphthoate  (cytosol)
   Genes: WP_062074215.1

27. Dihydrofolate synthase, EC 6.3.2.17
   ATP + Dihydropteroate + L-Glutamate => ADP + 7,8-Dihydrofolate + H+ + Phosphate  (cytosol)
   Genes: WP_062075728.1

28. Dihydrofolate reductase, EC 1.5.1.3
   7,8-Dihydrofolate + H+ + NADPH <=> NADP+ + 5,6,7,8-Tetrahydrofolate  (cytosol)
   Genes: WP_062075800.1

29. Glutamyl-tRNA synthetase, EC 6.1.1.24
   ATP + L-Glutamate + TRNA (Glu) => AMP + L-Glutamyl-tRNA(Glu) + Diphosphate  (cytosol)

30. Glutamyl-tRNA reductase, EC 1.2.1.70
   L-Glutamyl-tRNA(Glu) + H+ + NADPH => L-Glutamate 1-semialdehyde + NADP+ + TRNA (Glu)  (cytosol)
   Genes: WP_062074150.1

31. Glutamate-1-semialdehyde aminotransferase, EC 5.4.3.8
   L-Glutamate 1-semialdehyde <=> 5-Amino-4-oxopentanoate  (cytosol)
   Genes: WP_062075381.1

32. Porphobilinogen synthase, EC 4.2.1.24
   2 5-Amino-4-oxopentanoate => H+ + 2 H2O + Porphobilinogen  (cytosol)
   Genes: WP_062075279.1

33. Hydroxymethylbilane synthase, EC 4.3.1.8
   H2O + 4 Porphobilinogen => Hydroxymethylbilane + 4 Ammonium  (cytosol)
   Genes: WP_062075277.1

34. Uroporphyrinogen-III synthase, EC 4.2.1.75
   Hydroxymethylbilane => H2O + Uroporphyrinogen III  (cytosol)
   Genes: WP_062075278.1

35. Uroporphyrinogen methyltransferase, EC 2.1.1.107
   2 S-Adenosyl-L-methionine + Uroporphyrinogen III => 2 S-Adenosyl-L-homocysteine + Dihydrosirohydrochlorin + H+  (cytosol)
   Genes: WP_062075280.1

36. Sirohydrochlorin dehydrogenase (NAD), EC 1.3.1.76
   Dihydrosirohydrochlorin + NAD+ => H+ + NADH + Sirohydrochlorin  (cytosol)
   Genes: WP_062075280.1

37. Sirohydrochlorin ferrochelatase, EC 4.99.1.4
   Fe2+ + Sirohydrochlorin => 3 H+ + Siroheme  (cytosol)
   Genes: WP_062075280.1

38. SHCHD3
   Dihydrosirohydrochlorin + NAD+ => H+ + NADH + Sirohydrochlorin 2  (cytosol)
   Genes: WP_062075280.1

39. Uroporphyrinogen decarboxylase (uroporphyrinogen III), EC 4.1.1.37
   4 H+ + Uroporphyrinogen III => 4 CO2 + Coproporphyrinogen III  (cytosol)
   Genes: WP_062074149.1

40. Coproporphyrinogen oxidase (O2 required), EC 1.3.3.3
   Coproporphyrinogen III + 2 H+ + O2 => 2 CO2 + 2 H2O + Protoporphyrinogen IX  (cytosol)
   Genes: WP_062075308.1

41. Protoporphyrinogen oxidase (aerobic), EC 1.3.3.4
   1.5 O2 + Protoporphyrinogen IX => 3 H2O + Protoporphyrin  (cytosol)
   Genes: WP_062074034.1 or WP_062074148.1 or WP_062074683.1

42. Ferrochelatase, EC 4.99.1.1
   Fe2+ + Protoporphyrin => 2 H+ + Protoheme  (cytosol)
   Genes: WP_083971378.1

43. O-Phospho-4-hydroxy-L-threonine:2-oxoglutarate aminotransferase, EC 2.6.1.52
   L-Glutamate + 2-Oxo-3-hydroxy-4-phosphobutanoate <=> 2-Oxoglutarate + O-Phospho-4-hydroxy-L-threonine  (cytosol)
   Genes: WP_062074646.1

44. 4-Hydroxy-L-threonine synthase, EC 4.2.3.1
   H2O + O-Phospho-4-hydroxy-L-threonine => 4-Hydroxy-L-threonine + Phosphate  (cytosol)
   Genes: WP_062074063.1

45. 4-Hydroxy-L-threonine kinase, EC 2.7.1
   4-Hydroxy-L-threonine + ATP => ADP + H+ + O-Phospho-4-hydroxy-L-threonine  (cytosol)

46. 4-amino-2-methyl-5-phosphomethylpyrimidine synthetase
   5-amino-1-(5-phospho-D-ribosyl)imidazole + H2O => 4-Amino-2-methyl-5-phosphomethylpyrimidine + 2 Formate + 4 H+  (cytosol)
   Genes: WP_062075347.1

47. Phosphomethylpyrimidine kinase, EC 2.7.4.7
   4-Amino-2-methyl-5-phosphomethylpyrimidine + ATP => 2-Methyl-4-amino-5-hydroxymethylpyrimidine diphosphate + ADP  (cytosol)
   Genes: WP_062074088.1

48. 4-amino-2-methyl-5-phosphomethylpyrimidine synthetase
   5-amino-1-(5-phospho-D-ribosyl)imidazole + H2O + NAD+ => 4-Amino-2-methyl-5-phosphomethylpyrimidine + 2 Formate + 3 H+ + NADH  (cytosol)
   Genes: WP_062075347.1

49. Aspartate 1-decarboxylase, EC 4.1.1.15
   L-Aspartate + H+ => Beta-Alanine + CO2  (cytosol)
   Genes: WP_062074500.1 or WP_083972083.1

50. Pantothenate synthase, EC 6.3.2.1
   Beta-Alanine + ATP + (R)-Pantoate => AMP + H+ + (R)-Pantothenate + Diphosphate  (cytosol)

51. Pantothenate kinase, EC 2.7.1.33
   ATP + (R)-Pantothenate => D-4'-Phosphopantothenate + ADP + H+  (cytosol)
   Genes: WP_083971344.1

52. L-aspartate oxidase
   L-Aspartate + Ubiquinone-8 => H+ + Iminoaspartate + Ubiquinol-8  (cytosol)
   Genes: WP_062076157.1

53. Quinolinate synthase, EC 2.5.1.72
   Dihydroxyacetone phosphate + Iminoaspartate => 2 H2O + Phosphate + Quinolinate  (cytosol)
   Genes: WP_062075007.1

54. Nicotinate-nucleotide diphosphorylase (carboxylating), EC 2.4.2.19
   2 H+ + 5-Phospho-alpha-D-ribose 1-diphosphate + Quinolinate => CO2 + Nicotinate D-ribonucleotide + Diphosphate  (cytosol)
   Genes: WP_062076170.1

55. L-aspartate oxidase
   L-Aspartate + Menaquinone 8 => H+ + Iminoaspartate + Menaquinol 8  (cytosol)
   Genes: WP_062076157.1

56. L-aspartate oxidase, EC 1.5.99
   L-Aspartate + Fumarate => H+ + Iminoaspartate + Succinate  (cytosol)
   Genes: WP_062076157.1

57. L-aspartate oxidase, EC 1.4.3.16
   L-Aspartate + O2 => H+ + Hydrogen peroxide + Iminoaspartate  (cytosol)
   Genes: WP_062076157.1

58. Erythrose 4-phosphate dehydrogenase, EC 1.2.1.72
   D-Erythrose 4-phosphate + H2O + NAD+ <=> 4-Phospho-D-erythronate + 2 H+ + NADH  (cytosol)

59. Erythronate 4-phosphate (4per) dehydrogenase, EC 1.1.1.290
   4-Phospho-D-erythronate + NAD+ <=> H+ + NADH + 2-Oxo-3-hydroxy-4-phosphobutanoate  (cytosol)

60. Glutathione oxidoreductase, EC 1.8.1.7
   Oxidized glutathione + H+ + NADPH <=> 2 Reduced glutathione + NADP+  (cytosol)
   Genes: WP_062076329.1

61. GTP cyclohydrolase I, EC 3.5.4.16
   GTP + H2O => 2-Amino-4-hydroxy-6-(erythro-1,2,3-trihydroxypropyl)dihydropteridine triphosphate + Formate + H+  (cytosol)
   Genes: WP_083972071.1

62. Dihydroneopterin triphosphate pyrophosphatase, EC 3.6.1.67
   2-Amino-4-hydroxy-6-(erythro-1,2,3-trihydroxypropyl)dihydropteridine triphosphate + H2O => Dihydroneopterin monophosphate + H+ + Diphosphate  (cytosol)
   Genes: WP_062075639.1 or WP_083971308.1

63. Dihydroneopterin monophosphate dephosphorylase, EC 3.6.1.-
   Dihydroneopterin monophosphate + H2O => Dihydroneopterin + Phosphate  (cytosol)
   Genes: WP_083971308.1

64. Hydroxyethylthiazole kinase, EC 2.7.1.50
   4-Methyl-5-(2-hydroxyethyl)-thiazole + ATP => 4-Methyl-5-(2-phosphoethyl)-thiazole + ADP + H+  (cytosol)
   Genes: WP_062074408.1 or WP_062075348.1

65. Hydroxymethylpyrimidine kinase (ATP), EC 2.7.1.49
   4-Amino-5-hydroxymethyl-2-methylpyrimidine + ATP => 4-Amino-2-methyl-5-phosphomethylpyrimidine + ADP + H+  (cytosol)
   Genes: WP_062074088.1

66. Isochorismate synthase, EC 5.4.4.2
   Chorismate <=> Isochorismate  (cytosol)
   Genes: WP_083971145.1

67. 3-methyl-2-oxobutanoate hydroxymethyltransferase, EC 2.1.2.11
   3-Methyl-2-oxobutanoate + H2O + 5,10-Methylenetetrahydrofolate => 2-Dehydropantoate + 5,6,7,8-Tetrahydrofolate  (cytosol)
   Genes: WP_062074983.1

68. 2-dehydropantoate 2-reductase, EC 1.1.1.169
   2-Dehydropantoate + H+ + NADPH => NADP+ + (R)-Pantoate  (cytosol)
   Genes: WP_062074794.1 or WP_062075839.1

69. NAD diphosphatase, EC 3.6.1.9
   H2O + NAD+ => AMP + 2 H+ + NMN  (cytosol)
   Genes: WP_062074484.1 or WP_062076077.1

70. Nicotinamide-nucleotide adenylyltransferase, EC 2.7.7.18
   ATP + H+ + NMN => NAD+ + Diphosphate  (cytosol)
   Genes: WP_083971977.1

71. NAD nucleosidase, EC 3.5.1.-
   H2O + NAD+ => ADPribose + H+ + Nicotinamide  (cytosol)

72. NAD synthase (nh3), EC 6.3.1.5
   ATP + Deamino-NAD+ + Ammonium => AMP + H+ + NAD+ + Diphosphate  (cytosol)
   Genes: WP_062074984.1

73. Phosphopantothenoylcysteine decarboxylase, EC 4.1.1.36
   N-((R)-4-Phosphopantothenoyl)-L-cysteine + H+ => CO2 + Pantetheine 4'-phosphate  (cytosol)

74. Pantetheine-phosphate adenylyltransferase, EC 2.7.7.3
   ATP + H+ + Pantetheine 4'-phosphate => Dephospho-CoA + Diphosphate  (cytosol)
   Genes: WP_062075912.1

75. Dephospho-CoA kinase, EC 2.7.1.24
   ATP + Dephospho-CoA => ADP + CoA + H+  (cytosol)

76. Pyridoxal kinase, EC 2.7.1.35
   ATP + Pyridoxal => ADP + H+ + Pyridoxal 5'-phosphate  (cytosol)

77. Riboflavin kinase, EC 2.7.1.26
   ATP + Riboflavin => ADP + FMN + H+  (cytosol)
   Genes: WP_062075790.1

78. FMN adenylyltransferase, EC 2.7.7.2
   ATP + FMN + H+ => FAD + Diphosphate  (cytosol)
   Genes: WP_062075790.1

79. FMN reductase, EC 1.5.1.42
   FMN + H+ + NADH => Reduced FMN + NAD+  (cytosol)
   Genes: WP_062075266.1 or WP_062076008.1

80. FMN reductase, EC 1.5.1.39
   FMN + H+ + NADPH => Reduced FMN + NADP+  (cytosol)
   Genes: WP_062075266.1

81. Ribosylnicotinamide kinase, EC 2.7.1.22
   ATP + N Ribosylnicotinamide C11H15N2O5 => ADP + H+ + NMN  (cytosol)
   Genes: WP_062075439.1

Genes: WP_062074063.1, WP_062075860.1, WP_062075677.1, WP_062076316.1, WP_062075347.1, WP_062074500.1, WP_083972083.1, WP_062076157.1, WP_062074177.1, WP_062075308.1, WP_062075800.1, WP_062075728.1, WP_062074218.1, WP_062074199.1, WP_062075681.1, WP_083971526.1, WP_062074141.1, WP_062075792.1, WP_083971308.1, WP_062075639.1, WP_062074794.1, WP_062075839.1, WP_062075777.1, WP_062075073.1, WP_083971378.1, WP_062075790.1, WP_062075266.1, WP_062076008.1, WP_062075381.1, WP_062074150.1, WP_062073983.1, WP_062074152.1, WP_083971833.1, WP_062076329.1, WP_083972071.1, WP_062074408.1, WP_062075348.1, WP_062075277.1, WP_062074088.1, WP_083971145.1, WP_083971896.1, WP_062074670.1, WP_083971396.1, WP_062074983.1, WP_062074484.1, WP_062076077.1, WP_062074984.1, WP_083971977.1, WP_062076170.1, WP_062074215.1, WP_062074646.1, WP_062074213.1, WP_062075355.1, WP_062075165.1, WP_083971344.1, WP_062075279.1, WP_062074034.1, WP_062074148.1, WP_062074683.1, WP_062075912.1, WP_062075007.1, WP_062075439.1, WP_062075280.1, WP_062074217.1, WP_062074214.1, WP_083971955.1, WP_062074087.1, WP_062075278.1, WP_062074149.1